One subsystem of AGORA2 Coprococcus comes ERR1204042, a genome-scale metabolic model of Coprococcus comes ERR1204042, version 2.01: 144 reactions and 124 genes.

reaction | equation | compartment | EC | gene rule | PMID
Demand for ATP, Cytosolic | ATP + Water -> ADP + proton + hydrogenphosphate | cytosol | - | - | -
DNA replication | -> DNA replication | cytosol | - | ERR1204042.contigs.RAST.CDS.1051 and (ERR1204042.contigs.RAST.CDS.1145 or ERR1204042.contigs.RAST.CDS.2869) and unknown gene and ERR1204042.contigs.RAST.CDS.679 and ERR1204042.contigs.RAST.CDS.247 and (ERR1204042.contigs.RAST.CDS.1651 or ERR1204042.contigs.RAST.CDS.2837) and (ERR1204042.contigs.RAST.CDS.243 or ERR1204042.contigs.RAST.CDS.1586) and ERR1204042.contigs.RAST.CDS.912 and (ERR1204042.contigs.RAST.CDS.2604 or ERR1204042.contigs.RAST.CDS.2576 or ERR1204042.contigs.RAST.CDS.1188 or ERR1204042.contigs.RAST.CDS.1645) and ERR1204042.contigs.RAST.CDS.3224 and ERR1204042.contigs.RAST.CDS.1585 and (ERR1204042.contigs.RAST.CDS.781 or ERR1204042.contigs.RAST.CDS.1170 or ERR1204042.contigs.RAST.CDS.2246 or ERR1204042.contigs.RAST.CDS.80 or ERR1204042.contigs.RAST.CDS.2736) and ERR1204042.contigs.RAST.CDS.1535 and (ERR1204042.contigs.RAST.CDS.2980 or ERR1204042.contigs.RAST.CDS.2270) and ERR1204042.contigs.RAST.CDS.242 and (ERR1204042.contigs.RAST.CDS.1688 or ERR1204042.contigs.RAST.CDS.456 or ERR1204042.contigs.RAST.CDS.2287 or ERR1204042.contigs.RAST.CDS.2309) and unknown gene and (ERR1204042.contigs.RAST.CDS.984 or ERR1204042.contigs.RAST.CDS.2557) and ERR1204042.contigs.RAST.CDS.1232 and ERR1204042.contigs.RAST.CDS.246 and ERR1204042.contigs.RAST.CDS.289 and ERR1204042.contigs.RAST.CDS.1534 and unknown gene | -
Protein biosynthesis | -> Protein biosynthesis | cytosol | - | ERR1204042.contigs.RAST.CDS.2530 and ERR1204042.contigs.RAST.CDS.1541 and (ERR1204042.contigs.RAST.CDS.1071 or ERR1204042.contigs.RAST.CDS.59 or ERR1204042.contigs.RAST.CDS.46 or ERR1204042.contigs.RAST.CDS.959 or ERR1204042.contigs.RAST.CDS.36) and ERR1204042.contigs.RAST.CDS.766 and ERR1204042.contigs.RAST.CDS.1571 and ERR1204042.contigs.RAST.CDS.535 and ERR1204042.contigs.RAST.CDS.2518 and ERR1204042.contigs.RAST.CDS.2523 and ERR1204042.contigs.RAST.CDS.350 and ERR1204042.contigs.RAST.CDS.2534 and ERR1204042.contigs.RAST.CDS.2507 and ERR1204042.contigs.RAST.CDS.1408 and ERR1204042.contigs.RAST.CDS.126 and ERR1204042.contigs.RAST.CDS.1338 and ERR1204042.contigs.RAST.CDS.1916 and ERR1204042.contigs.RAST.CDS.2532 and ERR1204042.contigs.RAST.CDS.2525 and ERR1204042.contigs.RAST.CDS.2269 and ERR1204042.contigs.RAST.CDS.2831 and ERR1204042.contigs.RAST.CDS.2126 and ERR1204042.contigs.RAST.CDS.2368 and ERR1204042.contigs.RAST.CDS.2535 and ERR1204042.contigs.RAST.CDS.2526 and ERR1204042.contigs.RAST.CDS.2531 and ERR1204042.contigs.RAST.CDS.2536 and ERR1204042.contigs.RAST.CDS.1397 and ERR1204042.contigs.RAST.CDS.918 and ERR1204042.contigs.RAST.CDS.1589 and ERR1204042.contigs.RAST.CDS.1342 and ERR1204042.contigs.RAST.CDS.2521 and ERR1204042.contigs.RAST.CDS.3160 and unknown gene and ERR1204042.contigs.RAST.CDS.2529 and ERR1204042.contigs.RAST.CDS.533 and ERR1204042.contigs.RAST.CDS.719 and ERR1204042.contigs.RAST.CDS.1443 and ERR1204042.contigs.RAST.CDS.2829 and ERR1204042.contigs.RAST.CDS.2509 and ERR1204042.contigs.RAST.CDS.765 and ERR1204042.contigs.RAST.CDS.2537 and ERR1204042.contigs.RAST.CDS.2538 and ERR1204042.contigs.RAST.CDS.548 and ERR1204042.contigs.RAST.CDS.1917 and ERR1204042.contigs.RAST.CDS.2528 and ERR1204042.contigs.RAST.CDS.287 and ERR1204042.contigs.RAST.CDS.1542 and ERR1204042.contigs.RAST.CDS.1208 and ERR1204042.contigs.RAST.CDS.2271 and ERR1204042.contigs.RAST.CDS.2439 and ERR1204042.contigs.RAST.CDS.2520 and unknown gene and ERR1204042.contigs.RAST.CDS.2124 and ERR1204042.contigs.RAST.CDS.2527 and ERR1204042.contigs.RAST.CDS.3094 and ERR1204042.contigs.RAST.CDS.2522 and unknown gene and ERR1204042.contigs.RAST.CDS.2830 and ERR1204042.contigs.RAST.CDS.2333 and ERR1204042.contigs.RAST.CDS.1297 and ERR1204042.contigs.RAST.CDS.2265 and ERR1204042.contigs.RAST.CDS.2511 and ERR1204042.contigs.RAST.CDS.2533 and ERR1204042.contigs.RAST.CDS.2519 and (ERR1204042.contigs.RAST.CDS.2367 or ERR1204042.contigs.RAST.CDS.2827) and ERR1204042.contigs.RAST.CDS.262 and ERR1204042.contigs.RAST.CDS.248 and ERR1204042.contigs.RAST.CDS.995 and ERR1204042.contigs.RAST.CDS.529 and ERR1204042.contigs.RAST.CDS.2512 and ERR1204042.contigs.RAST.CDS.1824 and ERR1204042.contigs.RAST.CDS.549 and ERR1204042.contigs.RAST.CDS.3074 and ERR1204042.contigs.RAST.CDS.2524 and ERR1204042.contigs.RAST.CDS.536 and ERR1204042.contigs.RAST.CDS.2510 and ERR1204042.contigs.RAST.CDS.734 and ERR1204042.contigs.RAST.CDS.1407 | -
RNA transcription | -> RNA transcription | cytosol | - | unknown gene and ERR1204042.contigs.RAST.CDS.538 and ERR1204042.contigs.RAST.CDS.249 and ERR1204042.contigs.RAST.CDS.985 and ERR1204042.contigs.RAST.CDS.1339 and ERR1204042.contigs.RAST.CDS.910 and ERR1204042.contigs.RAST.CDS.2260 and unknown gene and ERR1204042.contigs.RAST.CDS.1580 and unknown gene and ERR1204042.contigs.RAST.CDS.537 and ERR1204042.contigs.RAST.CDS.782 and ERR1204042.contigs.RAST.CDS.2508 | -
Boundary reactions, cytosol, leaves the system: 4-Hydroxy-benzyl alcohol; 5-deoxyribose; 5-Methylthio-D-ribose; glycolaldehyde; Biotin.
Boundary reactions, cytosol, both ways: 4,5-dihydroxy-2,3-pentanedione; Produced biomass; Peptidoglycan polymer (n-1 subunits).
Boundary reactions, extracellular space, both ways: meso-2,6-Diaminoheptanedioate; 2-Dehydro-3-deoxy-D-gluconate; 4-Aminobenzoate; trans-4-hydroxy-L-proline; L-cysteate(1-); Acetate; N-acetyl-D-glucosamine; Adenine; Adenosylcobalamin; L-alanine; L-alanyl-L-aspartate; L-alanyl-L-glutamine; L-alanyl-L-glutamate; L-alanylglycine; L-alanyl-L-histidine; L-alanyl-L-leucine; L-alanyl-L-threonine; L-arabinose; Arabinotriose; Arbutin; L-arginine; L-aspartate; Biotin; Butyrate; butanesulfonate; calcium(2+); Cob(I)alamin; Cob(II)alamin; Cadmium; L-cysteinylglycine; Chloride; Carbon dioxide; Co2+; chromate; cytosine; Cu2+; L-cysteine; Dextrin; 2-deoxy-D-ribose; ethanesulfonate; Fe2+; Fe3+; Folate; Formate; D-Fructose; D-Galactose; galactitol; D-Glucosamine; glycolaldehyde; D-glucose; L-glutamine; L-glutamate; Glycine; Glycyl-L-asparagine; Glycyl-L-aspartate; Glycerol; Gly-Cys; Glycyl-L-glutamine; Glycyl-L-glutamate; Glycylleucine; Glycyl-L-methionine; Glycylphenylalanine; Glycylproline; Glycyl-L-tyrosine; proton; Water; hexanesulfonate; Hg2+; L-histidine; Hypoxanthine; L-isoleucine; Isethionic acid; potassium; Kestose (2 fru, 1 glc inulin-type fructo-oligosaccharide); Kestopentaose (4 fru, 1 glc inulin-type fructo-oligosaccharide); Kestotetraose (3 fru, 1 glc inulin-type fructo-oligosaccharide); D-lactate; L-lactate; Lactose; L-leucine; L-lysine; Maltose; D-Mannose; mannotriose (beta-1,4); Melibiose; L-methionine; L-methionyl-L-alanine; magnesium; Mn2+; D-Mannitol; 3-(n-Morpholino)Propanesulfonic Acid; Menaquinone 7; methanesulfonate; Sodium; Nicotinate; Ammonium; Nitrate; O2; Ornithine; Lead; Protoheme; hydrogenphosphate; (R)-Pantothenate; Propionate; L-proline; Putrescine; Pyridoxamine; Raffinose; D-ribose; Riboflavin; Salicin; D-glucitol; L-serine; sulfate; Spermidine; starch, structure 1 (1,6-{7[1,4-Glc], 4[1,4-Glc]}); starch, structure 2 (1,6-{2[1,4-Glc], [1,4-Glc]}); Stachyose; Succinate; Sucrose; sulfoacetate; Taurine; Thiamin; L-threonine; Trehalose; L-tryptophan; uracil; Urea; L-valine; Xanthine; aldehydo-D-xylose; Zinc.

Subsystem: Exchange/demand reaction